Organism: Citrifermentans bremense. Proteins placed by automatic annotation (unreviewed entries).

Sub-pathway: UDP-alpha-D-glucuronate from UDP-alpha-D-glucose
Step 1 of 1: UDP-glucose 6-dehydrogenase (EC 1.1.1.22). Genes: GEOBRER4_n2222 (A0A6S6M1M7)
  UDP-alpha-D-glucose + 2 NAD(+) + H2O = UDP-alpha-D-glucuronate + 2 NADH + 3 H(+) [RHEA:23596]

Pathway: UDP-alpha-D-glucuronate biosynthesis (nucleotide-sugar biosynthesis) in Citrifermentans bremense.
